Organism: Davidia involucrata
Source: MapMan bin assignment (PLAZA 5.0)

Component TRAPPC1/BET5 (2):
Dinv28376 Dinv35271

Component TRAPPC2/TRS20 (1):
Dinv30578

Component TRAPPC3/BET3 (2):
Dinv22301 Dinv40713

Component TRAPPC4/TRS23 (2):
Dinv24482, Dinv30922

Component TRAPPC5/TRS31 (3):
Dinv41397, Dinv42882, Dinv43218

Component TRAPPC6/TRS33 (1):
Dinv26586

MapMan bin: Vesicle trafficking > ER export trafficking > vesicle tethering > TRAPP-I tethering complex
Identifier: 22.1.3.1
Parent bin: Vesicle trafficking > ER export trafficking > vesicle tethering
Child terms with annotated genes: Vesicle trafficking > ER export trafficking > vesicle tethering > TRAPP-I tethering complex > component TRAPPC1/BET5 (2); Vesicle trafficking > ER export trafficking > vesicle tethering > TRAPP-I tethering complex > component TRAPPC2/TRS20 (1); Vesicle trafficking > ER export trafficking > vesicle tethering > TRAPP-I tethering complex > component TRAPPC3/BET3 (2); Vesicle trafficking > ER export trafficking > vesicle tethering > TRAPP-I tethering complex > component TRAPPC4/TRS23 (2); Vesicle trafficking > ER export trafficking > vesicle tethering > TRAPP-I tethering complex > component TRAPPC5/TRS31 (3); Vesicle trafficking > ER export trafficking > vesicle tethering > TRAPP-I tethering complex > component TRAPPC6/TRS33 (1)
